Organism: Arenibacter echinorum. Proteins placed by automatic annotation (unreviewed entries).

Sub-pathway: D-glyceraldehyde 3-phosphate and glycerone phosphate from D-glucose
Step 2 of 4: glucose-6-phosphate isomerase (EC 5.3.1.9). Genes: pgi (LV92_00972, A0A327RJI7)
  alpha-D-glucose 6-phosphate = beta-D-fructose 6-phosphate [RHEA:11816]
Step 3 of 4: 6-phosphofructokinase (EC 2.7.1.11). Genes: pfkA (LV92_02741, A0A327R160)
  beta-D-fructose 6-phosphate + ATP = beta-D-fructose 1,6-bisphosphate + ADP + H(+) [RHEA:16109]
Step 4 of 4: fructose-bisphosphate aldolase (EC 4.1.2.13). Genes: LV92_00124 (A0A327REJ9)
  beta-D-fructose 1,6-bisphosphate = D-glyceraldehyde 3-phosphate + dihydroxyacetone phosphate [RHEA:14729]

Sub-pathway: D-glyceraldehyde 3-phosphate from glycerone phosphate
Step 1 of 1: triose-phosphate isomerase (EC 5.3.1.1). Genes: tpiA (LV92_00485, A0A327RJX0)
  D-glyceraldehyde 3-phosphate = dihydroxyacetone phosphate [RHEA:18585]

Sub-pathway: pyruvate from D-glyceraldehyde 3-phosphate
Step 2 of 5: phosphoglycerate kinase (EC 2.7.2.3). Genes: pgk (LV92_01298, A0A327RBI7)
  (2R)-3-phosphoglycerate + ATP = (2R)-3-phospho-glyceroyl phosphate + ADP [RHEA:14801]
Step 3 of 5: phosphoglycerate mutase (2,3-diphosphoglycerate-dependent) (EC 5.4.2.11); phosphoglycerate mutase (2,3-diphosphoglycerate-independent) (EC 5.4.2.12). Genes: gpmI (LV92_02685, A0A327QZ82), gpmA (LV92_03290, A0A327QZH9)
  (2R)-2-phosphoglycerate = (2R)-3-phosphoglycerate [RHEA:15901]
Step 4 of 5: phosphopyruvate hydratase (EC 4.2.1.11). Genes: eno (LV92_02831, A0A327R1F5)
  (2R)-2-phosphoglycerate = phosphoenolpyruvate + H2O [RHEA:10164]
Step 5 of 5: pyruvate kinase (EC 2.7.1.40). Genes: LV92_01050 (A0A327RCT4), LV92_00107 (A0A327RIR5)
  pyruvate + ATP = phosphoenolpyruvate + ADP + H(+) [RHEA:18157]

Pathway: glycolysis (carbohydrate degradation) in Arenibacter echinorum.
